Organism: Trochodendron aralioides
Source: MapMan bin assignment (PLAZA 5.0)

Genes assigned to this bin (1):
- TAR623G1447

MapMan bin: Protein modification > targeting peptide maturation > mitochondrion > IMP inner mitochondrial membrane signal peptidase heterodimer > component IMP2
Identifier: 18.11.2.1.2
Parent bin: Protein modification > targeting peptide maturation > mitochondrion > IMP inner mitochondrial membrane signal peptidase heterodimer
